Glycine, serine and threonine metabolism - Roseiflexus sp. RS-1
KEGG pathway rrs00260
Organism: Roseiflexus sp. RS-1 (Prokaryotes > Bacteria > Chloroflexota > Roseiflexus)
Derived from the reference map by orthology, which does not show that the pathway is active here.
Class: Metabolism > Amino acid metabolism

Threonine biosynthesis, aspartate => homoserine => threonine (module M00018, complete in this genome)
1) L-Aspartate => 4-Phospho-L-aspartate. ATP + L-Aspartate <=> ADP + 4-Phospho-L-aspartate (R00480, EC 2.7.2.4). Catalysed by aspartate kinase: RoseRS_2031; bifunctional aspartokinase / homoserine dehydrogenase 1: RoseRS_3079.
2) 4-Phospho-L-aspartate => L-Aspartate 4-semialdehyde. L-Aspartate 4-semialdehyde + Orthophosphate + NADP+ <=> 4-Phospho-L-aspartate + NADPH + H+ (R02291, EC 1.2.1.11). Catalysed by aspartate-semialdehyde dehydrogenase: RoseRS_3078.
3) L-Aspartate 4-semialdehyde <=> L-Homoserine. L-Homoserine + NAD+ <=> L-Aspartate 4-semialdehyde + NADH + H+ (R01773, EC 1.1.1.3). Catalysed by homoserine dehydrogenase: RoseRS_2987, RoseRS_1971; bifunctional aspartokinase / homoserine dehydrogenase 1: RoseRS_3079. Alternatively: L-Homoserine + NADP+ <=> L-Aspartate 4-semialdehyde + NADPH + H+ (R01775, EC 1.1.1.3). Catalysed by homoserine dehydrogenase: RoseRS_2987, RoseRS_1971; bifunctional aspartokinase / homoserine dehydrogenase 1: RoseRS_3079.
4) L-Homoserine => O-Phospho-L-homoserine. ATP + L-Homoserine <=> ADP + O-Phospho-L-homoserine (R01771, EC 2.7.1.39). Catalysed by phosphoserine / homoserine phosphotransferase: RoseRS_3902; homoserine kinase type II: RoseRS_1892.
5) O-Phospho-L-homoserine => L-Threonine. O-Phospho-L-homoserine + H2O <=> L-Threonine + Orthophosphate (R01466, EC 4.2.3.1). Catalysed by threonine synthase: RoseRS_3080.

Serine biosynthesis, glycerate-3P => serine (module M00020, complete in this genome)
1) 3-Phospho-D-glycerate <=> 3-Phosphonooxypyruvate. 3-Phospho-D-glycerate + NAD+ <=> 3-Phosphonooxypyruvate + NADH + H+ (R01513, EC 1.1.1.95). Catalysed by D-3-phosphoglycerate dehydrogenase / 2-oxoglutarate reductase: RoseRS_0271.
2) 3-Phosphonooxypyruvate <=> O-Phospho-L-serine. O-Phospho-L-serine + 2-Oxoglutarate <=> 3-Phosphonooxypyruvate + L-Glutamate (R04173, EC 2.6.1.52). Catalysed by phosphoserine aminotransferase: RoseRS_2214.
3) O-Phospho-L-serine => L-Serine. O-Phospho-L-serine + H2O <=> L-Serine + Orthophosphate (R00582, EC 3.1.3.3). Catalysed by phosphoserine / homoserine phosphotransferase: RoseRS_3902; phosphoserine phosphatase: RoseRS_1699.

Glycine cleavage system (module M00621, complete in this genome)
1) Glycine + Lipoylprotein <=> [Protein]-S8-aminomethyldihydrolipoyllysine + CO2 (R03425, EC 1.4.4.2). Catalysed by glycine cleavage system P protein (glycine dehydrogenase) subunit 1: RoseRS_1524; glycine cleavage system P protein (glycine dehydrogenase) subunit 2: RoseRS_1522.
2) [Protein]-S8-aminomethyldihydrolipoyllysine + Tetrahydrofolate <=> Dihydrolipoylprotein + 5,10-Methylenetetrahydrofolate + Ammonia (R04125, EC 2.1.2.10). Catalysed by glycine cleavage system T protein (aminomethyltransferase): RoseRS_1526.
3) Dihydrolipoylprotein => Lipoylprotein. Dihydrolipoylprotein + NAD+ <=> Lipoylprotein + NADH + H+ (R03815, EC 1.8.1.4). Catalysed by dihydrolipoyl dehydrogenase: RoseRS_3003.
4) From the substrate of step 2: Glycine + Tetrahydrofolate => Ammonia + 5,10-Methylenetetrahydrofolate. Glycine + Tetrahydrofolate + NAD+ <=> 5,10-Methylenetetrahydrofolate + Ammonia + CO2 + NADH + H+ (R01221, EC 1.4.1.27). Catalysed by glycine cleavage system P protein (glycine dehydrogenase) subunit 1: RoseRS_1524; glycine cleavage system P protein (glycine dehydrogenase) subunit 2: RoseRS_1522; dihydrolipoyl dehydrogenase: RoseRS_3003; glycine cleavage system T protein (aminomethyltransferase): RoseRS_1526; glycine cleavage system H protein: RoseRS_1525.

Betaine degradation, bacteria, betaine => pyruvate (module M00975, partly present)
1) Betaine => N,N-Dimethylglycine. Reaction R13016. No gene is listed for this step.
2) N,N-Dimethylglycine => Sarcosine. Reaction R01564 or R01565 or R13028. No gene is listed for this step.
3) Sarcosine => Glycine. Sarcosine + H2O + Oxygen <=> Glycine + Formaldehyde + Hydrogen peroxide (R00610, EC 1.5.3.1). Catalysed by sarcosine oxidase: RoseRS_2528.
4) Glycine <=> L-Serine. 5,10-Methylenetetrahydrofolate + Glycine + H2O <=> Tetrahydrofolate + L-Serine (R00945, EC 2.1.2.1). Catalysed by glycine hydroxymethyltransferase: RoseRS_0389.
5) L-Serine => Pyruvate. L-Serine <=> Pyruvate + Ammonia (R00220, EC 4.3.1.19). Catalysed by threonine dehydratase: RoseRS_3319, RoseRS_1970, RoseRS_4405.

Further reactions
- Aminoacetone => Methylglyoxal. Aminoacetone + H2O + Oxygen <=> Methylglyoxal + Ammonia + Hydrogen peroxide (R02529, EC 1.4.3.4). Catalysed by monoamine oxidase: RoseRS_2925, RoseRS_2594.
- L-Threonine => 2-Oxobutanoate. L-Threonine <=> 2-Oxobutanoate + Ammonia (R00996, EC 4.3.1.19). Catalysed by threonine dehydratase: RoseRS_3319, RoseRS_1970, RoseRS_4405.
- L-Serine => L-Tryptophan. L-Serine + Indoleglycerol phosphate <=> L-Tryptophan + D-Glyceraldehyde 3-phosphate + H2O (R02722, EC 4.2.1.20). Catalysed by tryptophan synthase alpha chain: RoseRS_2950; tryptophan synthase beta chain: RoseRS_2521; tryptophan synthase beta chain: RoseRS_1459.
- D-Glycerate => 2-Phospho-D-glycerate. D-Glycerate + ATP <=> 2-Phospho-D-glycerate + ADP (R08572, EC 2.7.1.165). Catalysed by glycerate 2-kinase: RoseRS_1997.
- 2-Phospho-D-glycerate <=> 3-Phospho-D-glycerate (R01518, EC 5.4.2.11, 5.4.2.12). Catalysed by 2,3-bisphosphoglycerate-dependent phosphoglycerate mutase: RoseRS_1012; 2,3-bisphosphoglycerate-independent phosphoglycerate mutase: RoseRS_0822.

Modules complete in this genome
- Serine biosynthesis, glycerate-3P => serine (M00020)
- Threonine biosynthesis, aspartate => homoserine => threonine (M00018)
- Glycine cleavage system (M00621)
